AMP biosynthesis via salvage pathway in Micromonospora coriariae

Class: Purine metabolism. Proteins placed by automatic annotation (unreviewed entries).

Sub-pathway: AMP from ADP
Step 1 of 1: adenylate kinase (EC 2.7.4.3). Genes: adk (GA0070607_3282, A0A1C4W8B1)
  AMP + ATP = 2 ADP [RHEA:12973]

Sub-pathway: AMP from adenine
Step 1 of 1: adenine phosphoribosyltransferase (EC 2.4.2.7). Genes: apt (GA0070607_0410, A0A1C4UBE4)
  AMP + diphosphate = 5-phospho-alpha-D-ribose 1-diphosphate + adenine [RHEA:16609]
